Tryptophan metabolism - Corynebacterium pseudogenitalium
KEGG pathway cpsl00380
Organism: Corynebacterium pseudogenitalium (Prokaryotes > Bacteria > Actinomycetota > Corynebacterium)
Genes are placed on KEGG's reference pathway by orthology. The organism may not use every step.
Only part of this genome's gene assignments is listed here.
Class: Metabolism > Amino acid metabolism

Reactions:
- 2-Oxoadipate => Glutaryl-CoA. 2-Oxoadipate + CoA + NAD+ <=> Glutaryl-CoA + CO2 + NADH + H+ (R01933, EC 1.2.1.-). Catalysed by dihydrolipoyl dehydrogenase: lpdA (KBP54_01110).
